Aeromonas_bestiarum_S14_bc14_testmultiplegenomes (TheMEMOLab/SalmonMicrobialGenomeAtlas_SMGA): Thiamine metabolism
Organism: Aeromonas bestiarum
8 reactions and 5 genes.
The model file names no subsystems; reactions are grouped by the subsystem or pathway that their identifiers have in BiGG, VMH, KEGG or MetaCyc, so a group may be only a fragment of its pathway.

1. ATP thiamine phosphotransferase, EC 2.7.1.89
   ATP + Thiamin -> H+ + ADP + Thiamin monophosphate  (cytosol)
   Genes: Aeromonas_bestiarum_S14_bc14__testmultiplegenomes.RAST.CDS.3254

2. ATP thiamin phosphate phosphotransferase, EC 2.7.4.16
   ATP + H+ + Thiamin monophosphate -> ADP + Thiamine diphosphate  (cytosol)
   Genes: Aeromonas_bestiarum_S14_bc14__testmultiplegenomes.RAST.CDS.4049

3. ATP 4 amino 5 hydroxymethyl 2 methylpyrimidine 5 phosphotransferase, EC 2.7.1.49
   ATP + 4-Amino-5-hydroxymethyl-2-methylpyrimidine -> H+ + ADP + 4-Amino-2-methyl-5-phosphomethylpyrimidine  (cytosol)
   Genes: Aeromonas_bestiarum_S14_bc14__testmultiplegenomes.RAST.CDS.938

4. ATP 4 amino 2 methyl 5 phosphomethylpyrimidine phosphotransferase, EC 2.7.4.7
   ATP + H+ + 4-Amino-2-methyl-5-phosphomethylpyrimidine -> ADP + 2-Methyl-4-amino-5-hydroxymethylpyrimidine diphosphate  (cytosol)
   Genes: Aeromonas_bestiarum_S14_bc14__testmultiplegenomes.RAST.CDS.938

5. 2 methyl 4 amino 5 hydroxymethylpyrimidine diphosphate 4 methyl 5 2 phosphoethyl thiazole 2 methyl 4 aminopyridine 5 methenyltransferase, EC 2.5.1.3
   4-Methyl-5-(2-phosphoethyl)-thiazole + 2-Methyl-4-amino-5-hydroxymethylpyrimidine diphosphate -> Diphosphate + Thiamin monophosphate  (cytosol)
   Genes: Aeromonas_bestiarum_S14_bc14__testmultiplegenomes.RAST.CDS.938

6. thiamine phosphate diphosphorylase, EC 2.5.1.3
   2 H+ + 2-Methyl-4-amino-5-hydroxymethylpyrimidine diphosphate + 2-(2-Carboxy-4-methylthiazol-5-yl)ethyl phosphate -> Diphosphate + CO2 + Thiamin monophosphate  (cytosol)
   Genes: Aeromonas_bestiarum_S14_bc14__testmultiplegenomes.RAST.CDS.938

7. thiC gene name, EC 4.1.99.17
   S-Adenosyl-L-methionine + 5-amino-1-(5-phospho-D-ribosyl)imidazole <-> H+ + L-Methionine + Formate + 4-Amino-2-methyl-5-phosphomethylpyrimidine + 5'-Deoxyadenosine + Carbon monoxide  (cytosol)
   Genes: Aeromonas_bestiarum_S14_bc14__testmultiplegenomes.RAST.CDS.937

8. 1 Deoxy D xylulose 5 phosphate pyruvate lyase carboxylating, EC 2.2.1.7
   H+ + Pyruvate + Glyceraldehyde 3-phosphate -> CO2 + 1-deoxy-D-xylulose 5-phosphate  (cytosol)
   Genes: Aeromonas_bestiarum_S14_bc14__testmultiplegenomes.RAST.CDS.4043